Cell cycle organisation > cell cycle control > regulation > MuvB/DREAM regulatory complexes > E2F-DP dimer > component E2F
Helianthus annuus, MapMan bin assignment (PLAZA 5.0)

Identifier: 13.1.2.1.4.1
Parent bin: Cell cycle organisation > cell cycle control > regulation > MuvB/DREAM regulatory complexes > E2F-DP dimer

Genes assigned to this bin (5):
- HanXRQChr11g0322981
- HanXRQChr14g0433131
- HanXRQChr02g0053781
- HanXRQChr04g0106741
- HanXRQChr13g0398231
